Organism: Homo sapiens

Components:
1. FBN1 (Fibrillin-1, UniProt P35555)
2. ODAPH (Odontogenesis associated phosphoprotein, UniProt Q17RF5)
3. NTN5 (Netrin-5, UniProt Q8WTR8)

hu.MAP: huMAP3_15227.1
Evidence: machine learning method evidence used in automatic assertion (ECO:0008004)

Complex: Predicted complex FBN1-NTN5-ODAPH
Complex Portal accession: CPX-17927